Vesicle trafficking > post-Golgi trafficking > vesicle tethering > TRAPP-II complex-specific components
Aegilops tauschii, MapMan bin assignment (PLAZA 5.0)

Identifier: 22.3.4.6
Parent bin: Vesicle trafficking > post-Golgi trafficking > vesicle tethering
Child terms with annotated genes: Vesicle trafficking > post-Golgi trafficking > vesicle tethering > TRAPP-II complex-specific components > component TRS120/VAN4 (1); Vesicle trafficking > post-Golgi trafficking > vesicle tethering > TRAPP-II complex-specific components > component TRS130/CLUB (1); Vesicle trafficking > post-Golgi trafficking > vesicle tethering > TRAPP-II complex-specific components > component TRAPPC2L (1); Vesicle trafficking > post-Golgi trafficking > vesicle tethering > TRAPP-II complex-specific components > component TRAPPC13 (1); Vesicle trafficking > post-Golgi trafficking > vesicle tethering > TRAPP-II complex-specific components > plant-specific component TRIPP (1)

Vesicle trafficking > post-Golgi trafficking > vesicle tethering > TRAPP-II complex-specific components > component TRS120/VAN4 (1):
AET2Gv20805100

Vesicle trafficking > post-Golgi trafficking > vesicle tethering > TRAPP-II complex-specific components > component TRS130/CLUB (1):
- AET5Gv20247800

Vesicle trafficking > post-Golgi trafficking > vesicle tethering > TRAPP-II complex-specific components > component TRAPPC2L (1):
AET5Gv20767400

Vesicle trafficking > post-Golgi trafficking > vesicle tethering > TRAPP-II complex-specific components > component TRAPPC13 (1):
- AET1Gv20440700

Vesicle trafficking > post-Golgi trafficking > vesicle tethering > TRAPP-II complex-specific components > plant-specific component TRIPP (1):
AET4Gv20662200
